One subsystem of communityA_1469948_3_modelXA_1313290_3_model (LuisSoares/MMinte), a genome-scale metabolic model of Kineothrix alysoides: 386 reactions and 253 genes (part 3 of 3).
The model file names no subsystems; reactions are grouped by the subsystem or pathway that their identifiers have in BiGG, VMH, KEGG or MetaCyc, so a group may be only a fragment of its pathway.

reaction | equation | compartment | EC | gene rule | PMID
cellobiose transport via PEP Pyr PTS | Phosphoenolpyruvate [cytosol_0] + CELB [extracellular_0] <=> Pyruvate [cytosol_0] + cellobiose 6 phoshate [cytosol_0] | several | - | (((fig|1313290.3.peg.413) or (fig|1313290.3.peg.376) or (fig|1313290.3.peg.1620) or (fig|1313290.3.peg.415) or RefSeq.1313290.3.CP005079.CDS.372044.373345.fwd or (fig|1313290.3.peg.976) or (fig|1313290.3.peg.750)) and (fig|1313290.3.peg.725)) or (fig|1313290.3.peg.723) | -
Cadmium translocating P type ATPase | H2O [cytosol_0] + ATP [cytosol_0] + Cd2 [cytosol_0] => ADP [cytosol_0] + Phosphate [cytosol_0] + H [cytosol_0] + Cd2 [extracellular_0] | several | - | (fig|1313290.3.peg.812) or (fig|1313290.3.peg.955) or (fig|1313290.3.peg.1455) or (fig|1313290.3.peg.1456) or (fig|1313290.3.peg.901) or (fig|1313290.3.peg.954) or (fig|1313290.3.peg.988) | -
ATP phosphohydrolase glycerol 3 phosphate importing | H2O [cytosol_0] + ATP [cytosol_0] + Glycerol 3 phosphate [extracellular_0] => ADP [cytosol_0] + Phosphate [cytosol_0] + H [cytosol_0] + Glycerol 3 phosphate [cytosol_0] | several | - | fig|1313290.3.peg.7 | -
TRANS RXNBWI 115401cemaizeexpOH | H2O [cytosol_0] => H2O [extracellular_0] | several | - | unknown gene | -
TRANS RXNBWI 115637cemaizeexpLEU | H [extracellular_0] + L Leucine [extracellular_0] <=> H [cytosol_0] + L Leucine [cytosol_0] | several | - | (fig|1313290.3.peg.1716) or (fig|1313290.3.peg.405) or (fig|1313290.3.peg.1715) or (fig|1313290.3.peg.326) | -
chromate transport out via proton antiport | H [extracellular_0] + chromate [cytosol_0] <=> H [cytosol_0] + chromate [extracellular_0] | several | - | RefSeq_._1313290_._3_._CP005079_._CDS_._1198575_._1199138_._fwd or RefSeq_._1313290_._3_._CP005079_._CDS_._1491473_._1492036_._fwd or RefSeq_._1313290_._3_._CP005079_._CDS_._1490916_._1491476_._fwd or RefSeq_._1313290_._3_._CP005079_._CDS_._1199122_._1199661_._fwd | -
EX chromate | chromate [extracellular_0] <=> chromate [compartment u] | several | - | - | -
oligopeptide transporting ATPase | H2O [cytosol_0] + ATP [cytosol_0] + Cys Gly [extracellular_0] => ADP [cytosol_0] + Phosphate [cytosol_0] + H [cytosol_0] + Cys Gly [cytosol_0] | several | - | (fig|1313290.3.peg.36) or (fig|1313290.3.peg.35) or (fig|1313290.3.peg.37) or (fig|1313290.3.peg.33) | -
oligopeptide transporting ATPase | H2O [cytosol_0] + ATP [cytosol_0] + Gly Met [extracellular_0] => ADP [cytosol_0] + Phosphate [cytosol_0] + H [cytosol_0] + Gly Met [cytosol_0] | several | - | (fig|1313290.3.peg.36) or (fig|1313290.3.peg.35) or (fig|1313290.3.peg.37) or (fig|1313290.3.peg.33) | -
phosphate transporting ATPase | H2O [cytosol_0] + ATP [cytosol_0] + Phosphate [extracellular_0] <=> ADP [cytosol_0] + 2 Phosphate [cytosol_0] + H [cytosol_0] | several | - | (fig|1313290.3.peg.549) and (fig|1313290.3.peg.551) and (fig|1313290.3.peg.550) and ((fig|1313290.3.peg.553) or (fig|1313290.3.peg.552)) | -
nonpolar amino acid transporting ATPase | H2O [cytosol_0] + ATP [cytosol_0] + L Methionine [extracellular_0] => ADP [cytosol_0] + Phosphate [cytosol_0] + L Methionine [cytosol_0] + H [cytosol_0] | several | - | ((fig|1313290.3.peg.1338) or (fig|1313290.3.peg.1003)) and ((fig|1313290.3.peg.1337) or (fig|1313290.3.peg.1002)) and unknown gene | -
cytochrome oxidase bo3 ubiquinol 8 25 protons | 0.5 O2 [cytosol_0] + 2.5 H [cytosol_0] + Ubiquinol 8 [cytosol_0] => H2O [cytosol_0] + 2.5 H [extracellular_0] + Ubiquinone 8 [cytosol_0] | several | - | unknown gene and (fig|1313290.3.peg.352) and unknown genes | -
zinc transport via ABC system | H2O [cytosol_0] + ATP [cytosol_0] + Zn2 [extracellular_0] => ADP [cytosol_0] + Phosphate [cytosol_0] + Zn2 [cytosol_0] + H [cytosol_0] | several | - | (fig|1313290.3.peg.515) and unknown genes | -
oligopeptide transporting ATPase | H2O [cytosol_0] + ATP [cytosol_0] + ala L asp L [extracellular_0] => ADP [cytosol_0] + Phosphate [cytosol_0] + H [cytosol_0] + ala L asp L [cytosol_0] | several | - | (fig|1313290.3.peg.36) or (fig|1313290.3.peg.35) or (fig|1313290.3.peg.37) or (fig|1313290.3.peg.33) | -
TRANS RXNBWI 115637cemaizeexpILE | H [extracellular_0] + L Isoleucine [extracellular_0] <=> H [cytosol_0] + L Isoleucine [cytosol_0] | several | - | (fig|1313290.3.peg.1716) or (fig|1313290.3.peg.405) or (fig|1313290.3.peg.1715) or (fig|1313290.3.peg.326) | -
Gly Phe ABC transporters | H2O [cytosol_0] + ATP [cytosol_0] + Gly Phe [extracellular_0] => ADP [cytosol_0] + Phosphate [cytosol_0] + H [cytosol_0] + Gly Phe [cytosol_0] | several | - | (fig|1313290.3.peg.36) or (fig|1313290.3.peg.35) or (fig|1313290.3.peg.37) or (fig|1313290.3.peg.33) | -
ferrichrome transport via ABC system | H2O [cytosol_0] + ATP [cytosol_0] + Ferrichrome [extracellular_0] => ADP [cytosol_0] + Phosphate [cytosol_0] + H [cytosol_0] + Ferrichrome [cytosol_0] | several | - | unknown gene and (fig|1313290.3.peg.1021) and unknown gene | -
D methionine transport via ABC system | H2O [cytosol_0] + ATP [cytosol_0] + D Methionine [extracellular_0] => ADP [cytosol_0] + Phosphate [cytosol_0] + H [cytosol_0] + D Methionine [cytosol_0] | several | - | ((fig|1313290.3.peg.1338) or (fig|1313290.3.peg.1003)) and ((fig|1313290.3.peg.1337) or (fig|1313290.3.peg.1002)) and unknown gene | -
Butyro betaine ABC transport | H2O [cytosol_0] + ATP [cytosol_0] + Butyro betaine [extracellular_0] => ADP [cytosol_0] + Phosphate [cytosol_0] + H [cytosol_0] + Butyro betaine [cytosol_0] | several | - | (fig|1313290.3.peg.1299) and unknown gene and (fig|1313290.3.peg.1299) | -
Gly Cys ABC transporters | H2O [cytosol_0] + ATP [cytosol_0] + Gly Cys [extracellular_0] => ADP [cytosol_0] + Phosphate [cytosol_0] + H [cytosol_0] + Gly Cys [cytosol_0] | several | - | (fig|1313290.3.peg.36) or (fig|1313290.3.peg.35) or (fig|1313290.3.peg.37) or (fig|1313290.3.peg.33) | -
oligopeptide transporting ATPase | H2O [cytosol_0] + ATP [cytosol_0] + Gly Gln [extracellular_0] => ADP [cytosol_0] + Phosphate [cytosol_0] + H [cytosol_0] + Gly Gln [cytosol_0] | several | - | (fig|1313290.3.peg.36) or (fig|1313290.3.peg.35) or (fig|1313290.3.peg.37) or (fig|1313290.3.peg.33) | -
L arabinose transport via ABC system | H2O [cytosol_0] + ATP [cytosol_0] + L Arabinose [extracellular_0] => ADP [cytosol_0] + Phosphate [cytosol_0] + H [cytosol_0] + L Arabinose [cytosol_0] | several | - | ((fig|1313290.3.peg.1629) and (fig|1313290.3.peg.1630) and (fig|1313290.3.peg.1628)) or (fig|1313290.3.peg.1597) | -
F1 ATPase | ADP [cytosol_0] + Phosphate [cytosol_0] + 4 H [extracellular_0] <=> H2O [cytosol_0] + ATP [cytosol_0] + 3 H [cytosol_0] | several | - | unknown genes and (fig|1313290.3.peg.1770) and unknown gene and (fig|1313290.3.peg.1773) and (fig|1313290.3.peg.1772) and (fig|1313290.3.peg.1771) and unknown gene and (fig|1313290.3.peg.1774) | -
monosaccharide transporting ATPase | H2O [cytosol_0] + ATP [cytosol_0] + Thyminose [extracellular_0] => ADP [cytosol_0] + Phosphate [cytosol_0] + H [cytosol_0] + Thyminose [cytosol_0] | several | - | unknown genes and ((fig|1313290.3.peg.1139) or (fig|1313290.3.peg.1140)) and unknown gene | -
TRANS RXNAVI 26732cebrachyexpCPD 3609 | H2O [cytosol_0] + ATP [cytosol_0] + Maltose [extracellular_0] => ADP [cytosol_0] + Phosphate [cytosol_0] + H [cytosol_0] + Maltose [cytosol_0] | several | - | ((fig|1313290.3.peg.1629) and (fig|1313290.3.peg.1630) and (fig|1313290.3.peg.1628)) or (fig|1313290.3.peg.1597) | -
Glycine betaine transport via ABC system | H2O [cytosol_0] + ATP [cytosol_0] + BET [extracellular_0] => ADP [cytosol_0] + Phosphate [cytosol_0] + H [cytosol_0] + BET [cytosol_0] | several | - | (fig|1313290.3.peg.1299) and unknown gene and (fig|1313290.3.peg.1299) | -
TRANS RXNBWI 115637cemaizeexpTRP | L Tryptophan [extracellular_0] + H [extracellular_0] <=> L Tryptophan [cytosol_0] + H [cytosol_0] | several | - | fig|1313290.3.peg.717 | -
formate transport in via proton symport | Formate [extracellular_0] + H [extracellular_0] <=> Formate [cytosol_0] + H [cytosol_0] | several | - | RefSeq.1313290.3.CP005079.CDS.1228707.1229459.rev or (fig|1313290.3.peg.1301) | -
Gly Try ABC transporters | H2O [cytosol_0] + ATP [cytosol_0] + Gly Tyr [extracellular_0] => ADP [cytosol_0] + Phosphate [cytosol_0] + H [cytosol_0] + Gly Tyr [cytosol_0] | several | - | (fig|1313290.3.peg.36) or (fig|1313290.3.peg.35) or (fig|1313290.3.peg.37) or (fig|1313290.3.peg.33) | -
ATP phosphohydrolase ferric ion transporting | H2O [cytosol_0] + ATP [cytosol_0] + fe3 [extracellular_0] => ADP [cytosol_0] + Phosphate [cytosol_0] + H [cytosol_0] + fe3 [cytosol_0] | several | - | unknown gene | -
cobalt Co2 transport via diffusion extracellular to periplasm | Co2 [cytosol_0] <=> Co2 [extracellular_0] | several | - | fig|1313290.3.peg.801 | -
arsenobetaine transport in via ABC system | H2O [cytosol_0] + ATP [cytosol_0] + ARSENOBETAINE [extracellular_0] => ADP [cytosol_0] + Phosphate [cytosol_0] + H [cytosol_0] + ARSENOBETAINE [cytosol_0] | several | - | (fig|1313290.3.peg.1299) and unknown gene and (fig|1313290.3.peg.1299) | -
L methionine S oxide transport via ABC system | H2O [cytosol_0] + ATP [cytosol_0] + L Methionine S oxide [extracellular_0] => ADP [cytosol_0] + Phosphate [cytosol_0] + H [cytosol_0] + L Methionine S oxide [cytosol_0] | several | - | ((fig|1313290.3.peg.1338) or (fig|1313290.3.peg.1003)) and ((fig|1313290.3.peg.1337) or (fig|1313290.3.peg.1002)) and unknown gene | -
Mercury Hg2 ABC transporter periplasm | H2O [cytosol_0] + ATP [cytosol_0] + Hg2 [cytosol_0] => ADP [cytosol_0] + Phosphate [cytosol_0] + H [cytosol_0] + Hg2 [extracellular_0] | several | - | (fig|1313290.3.peg.812) or (fig|1313290.3.peg.955) or (fig|1313290.3.peg.1455) or (fig|1313290.3.peg.1456) or (fig|1313290.3.peg.901) or (fig|1313290.3.peg.954) or (fig|1313290.3.peg.988) | -
oligopeptide transporting ATPase | H2O [cytosol_0] + ATP [cytosol_0] + Ala Leu [extracellular_0] => ADP [cytosol_0] + Phosphate [cytosol_0] + H [cytosol_0] + Ala Leu [cytosol_0] | several | - | (fig|1313290.3.peg.36) or (fig|1313290.3.peg.35) or (fig|1313290.3.peg.37) or (fig|1313290.3.peg.33) | -
oligopeptide transporting ATPase | H2O [cytosol_0] + ATP [cytosol_0] + gly asp L [extracellular_0] => ADP [cytosol_0] + Phosphate [cytosol_0] + H [cytosol_0] + gly asp L [cytosol_0] | several | - | (fig|1313290.3.peg.36) or (fig|1313290.3.peg.35) or (fig|1313290.3.peg.37) or (fig|1313290.3.peg.33) | -
phosphate transport inout via three Na symporter | Phosphate [extracellular_0] + 3 Na [extracellular_0] <=> Phosphate [cytosol_0] + 3 Na [cytosol_0] | several | - | (fig|1313290.3.peg.1616) or (fig|1313290.3.peg.1614) or (fig|1313290.3.peg.731) or (fig|1313290.3.peg.1615) | -
TRANS RXNBWI 115572cemaizeexpHYPOXANTHINE | H [extracellular_0] + HYXN [extracellular_0] <=> H [cytosol_0] + HYXN [cytosol_0] | several | - | (fig|1313290.3.peg.1460) or (fig|1313290.3.peg.983) | -
Crotono betaine ABC transport | H2O [cytosol_0] + ATP [cytosol_0] + crotonobetaine [extracellular_0] => ADP [cytosol_0] + Phosphate [cytosol_0] + H [cytosol_0] + crotonobetaine [cytosol_0] | several | - | (fig|1313290.3.peg.1299) and unknown gene and (fig|1313290.3.peg.1299) | -
Dipeptide transport via ABC system gly pro L | H2O [cytosol_0] + ATP [cytosol_0] + gly pro L [extracellular_0] => ADP [cytosol_0] + Phosphate [cytosol_0] + H [cytosol_0] + gly pro L [cytosol_0] | several | - | (fig|1313290.3.peg.36) or (fig|1313290.3.peg.35) or (fig|1313290.3.peg.37) or (fig|1313290.3.peg.33) | -
Gly Leu ABC transporters | H2O [cytosol_0] + ATP [cytosol_0] + Gly Leu [extracellular_0] => ADP [cytosol_0] + Phosphate [cytosol_0] + H [cytosol_0] + Gly Leu [cytosol_0] | several | - | (fig|1313290.3.peg.36) or (fig|1313290.3.peg.35) or (fig|1313290.3.peg.37) or (fig|1313290.3.peg.33) | -
ABC type manganese permease complex | H2O [cytosol_0] + ATP [cytosol_0] + Mn2 [extracellular_0] => ADP [cytosol_0] + Phosphate [cytosol_0] + Mn2 [cytosol_0] + H [cytosol_0] | several | - | (fig|1313290.3.peg.1422) and ((fig|1313290.3.peg.1424) or (fig|1313290.3.peg.1423)) and ((fig|1313290.3.peg.1421) or (fig|1313290.3.peg.1420)) and (fig|1313290.3.peg.1425) | -
TRANS RXNAVI 26568ce | O2 [extracellular_0] <=> O2 [cytosol_0] | several | - | unknown gene | -
Dipeptide transport via ABC system gly glu | H2O [cytosol_0] + ATP [cytosol_0] + gly glu L [extracellular_0] => ADP [cytosol_0] + Phosphate [cytosol_0] + H [cytosol_0] + gly glu L [cytosol_0] | several | - | (fig|1313290.3.peg.36) or (fig|1313290.3.peg.35) or (fig|1313290.3.peg.37) or (fig|1313290.3.peg.33) | -
TRANS RXNBWI 115637cemaizeexpVAL | H [extracellular_0] + L Valine [extracellular_0] <=> H [cytosol_0] + L Valine [cytosol_0] | several | - | (fig|1313290.3.peg.1716) or (fig|1313290.3.peg.405) or (fig|1313290.3.peg.1715) or (fig|1313290.3.peg.326) | -
oligopeptide transporting ATPase | H2O [cytosol_0] + ATP [cytosol_0] + Ala Gln [extracellular_0] => ADP [cytosol_0] + Phosphate [cytosol_0] + H [cytosol_0] + Ala Gln [cytosol_0] | several | - | (fig|1313290.3.peg.36) or (fig|1313290.3.peg.35) or (fig|1313290.3.peg.37) or (fig|1313290.3.peg.33) | -
Uracil permease | H [extracellular_0] + Uracil [extracellular_0] <=> H [cytosol_0] + Uracil [cytosol_0] | several | - | RefSeq.1313290.3.CP005079.CDS.1612926.1614242.fwd or (fig|1313290.3.peg.1673) | -
Dipeptide transport via ABC system met ala | H2O [cytosol_0] + ATP [cytosol_0] + met L ala L [extracellular_0] => ADP [cytosol_0] + Phosphate [cytosol_0] + H [cytosol_0] + met L ala L [cytosol_0] | several | - | (fig|1313290.3.peg.36) or (fig|1313290.3.peg.35) or (fig|1313290.3.peg.37) or (fig|1313290.3.peg.33) | -
Dipeptide transport via ABC system gly asn | H2O [cytosol_0] + ATP [cytosol_0] + gly asn L [extracellular_0] => ADP [cytosol_0] + Phosphate [cytosol_0] + H [cytosol_0] + gly asn L [cytosol_0] | several | - | (fig|1313290.3.peg.36) or (fig|1313290.3.peg.35) or (fig|1313290.3.peg.37) or (fig|1313290.3.peg.33) | -
oligopeptide transporting ATPase | H2O [cytosol_0] + ATP [cytosol_0] + Ala His [extracellular_0] => ADP [cytosol_0] + Phosphate [cytosol_0] + H [cytosol_0] + Ala His [cytosol_0] | several | - | (fig|1313290.3.peg.36) or (fig|1313290.3.peg.35) or (fig|1313290.3.peg.37) or (fig|1313290.3.peg.33) | -
CO2 transporter via diffusion | CO2 [extracellular_0] <=> CO2 [cytosol_0] | several | - | unknown gene | -
D Glucose ABC transport | H2O [cytosol_0] + ATP [cytosol_0] + D Glucose [extracellular_0] => ADP [cytosol_0] + Phosphate [cytosol_0] + D Glucose [cytosol_0] + H [cytosol_0] | several | - | ((fig|1313290.3.peg.1629) and (fig|1313290.3.peg.1630) and (fig|1313290.3.peg.1628)) or (fig|1313290.3.peg.1597) | -
ATP phosphohydrolase polar amino acid importing | H2O [cytosol_0] + ATP [cytosol_0] + L Lysine [extracellular_0] => ADP [cytosol_0] + Phosphate [cytosol_0] + L Lysine [cytosol_0] + H [cytosol_0] | several | - | unknown gene | -
ATP phosphohydrolase polar amino acid importing | H2O [cytosol_0] + ATP [cytosol_0] + L Histidine [extracellular_0] => ADP [cytosol_0] + Phosphate [cytosol_0] + H [cytosol_0] + L Histidine [cytosol_0] | several | - | unknown gene | -
sulfate transport in via proton symport | Sulfate [extracellular_0] + H [extracellular_0] => Sulfate [cytosol_0] + H [cytosol_0] | several | - | unknown gene | -
5 Methylthio D ribose transport inout via proton symport | H [cytosol_0] + 5 Methylthio D ribose [cytosol_0] => H [extracellular_0] + 5 Methylthio D ribose [extracellular_0] | several | - | unknown gene | -
EX 5 Methylthio D ribose | 5 Methylthio D ribose [extracellular_0] <=> 5-Methylthio-D-ribose [compartment u] | several | - | - | -
Trimetaphosphate transport in via proton symport | H [extracellular_0] + Thiamine phosphate [extracellular_0] => H [cytosol_0] + Thiamine phosphate [cytosol_0] | several | - | unknown gene | -
folate transport via proton simport | H [extracellular_0] + Folate [extracellular_0] => H [cytosol_0] + Folate [cytosol_0] | several | - | unknown gene | -
Nicotinate transport Plasma membrane | Niacin [extracellular_0] => Niacin [cytosol_0] | several | - | unknown gene | -
h2s transport periplasm | H2S [extracellular_0] => H2S [cytosol_0] | several | - | unknown gene | -
Heme transport via ABC system | H2O [cytosol_0] + ATP [cytosol_0] + Heme [extracellular_0] => ADP [cytosol_0] + Phosphate [cytosol_0] + Heme [cytosol_0] + H [cytosol_0] | several | - | unknown gene | -
TRANS RXNBWI 115637cemaizeexpTHR | H [extracellular_0] + L Threonine [extracellular_0] => H [cytosol_0] + L Threonine [cytosol_0] | several | - | unknown gene | -
TRANS RXNBWI 115637cemaizeexpPHE | L Phenylalanine [extracellular_0] + H [extracellular_0] => L Phenylalanine [cytosol_0] + H [cytosol_0] | several | - | unknown gene | -
L proline transport via diffusion extracellular to periplasm | L Proline [extracellular_0] => L Proline [cytosol_0] | several | - | unknown gene | -
chloride Cl 1 transport via diffusion extracellular to periplasm | Cl [extracellular_0] => Cl [cytosol_0] | several | - | unknown gene | -
TRANS RXN 117cp | PAN [extracellular_0] + Na [extracellular_0] => PAN [cytosol_0] + Na [cytosol_0] | several | - | unknown gene | -
riboflavin transport in via proton symport | H [extracellular_0] + Riboflavin [extracellular_0] => H [cytosol_0] + Riboflavin [cytosol_0] | several | - | unknown gene | -
TRANS RXNBWI 115637cemaizeexpTYR | H [extracellular_0] + L Tyrosine [extracellular_0] => H [cytosol_0] + L Tyrosine [cytosol_0] | several | - | unknown gene | -
calcium transport inout via proton antiporter | Ca2 [extracellular_0] + H [cytosol_0] => Ca2 [cytosol_0] + H [extracellular_0] | several | - | unknown gene | -
TRANS RXNBWI 115637cemaizeexpGLT | L Glutamate [extracellular_0] + H [extracellular_0] => L Glutamate [cytosol_0] + H [cytosol_0] | several | - | unknown gene | -
EX H | H [extracellular_0] <=> H+ [compartment u] | several | - | - | -
EX Nitrite | Nitrite [extracellular_0] <=> Nitrite [compartment u] | several | - | - | -
EX H2O | H2O [extracellular_0] <=> H2O [compartment u] | several | - | - | -
EX L Arginine | L Arginine [extracellular_0] <=> L-Arginine [compartment u] | several | - | - | -
EX Phosphate | Phosphate [extracellular_0] <=> Phosphate [compartment u] | several | - | - | -
EX Ferrichrome | Ferrichrome [extracellular_0] <=> Ferrichrome [compartment u] | several | - | - | -
EX L Tryptophan | L Tryptophan [extracellular_0] <=> L-Tryptophan [compartment u] | several | - | - | -
EX Na | Na [extracellular_0] <=> Na+ [compartment u] | several | - | - | -
EX O2 | O2 [extracellular_0] <=> O2 [compartment u] | several | - | - | -
EX CELB | CELB [extracellular_0] <=> CELB [compartment u] | several | - | - | -
EX CO2 | CO2 [extracellular_0] <=> CO2 [compartment u] | several | - | - | -
EX Niacin | Niacin [extracellular_0] <=> Niacin [compartment u] | several | - | - | -
EX H2S | H2S [extracellular_0] <=> H2S [compartment u] | several | - | - | -
EX L Threonine | L Threonine [extracellular_0] <=> L-Threonine [compartment u] | several | - | - | -
EX L Phenylalanine | L Phenylalanine [extracellular_0] <=> L-Phenylalanine [compartment u] | several | - | - | -
EX PAN | PAN [extracellular_0] <=> PAN [compartment u] | several | - | - | -
EX L Tyrosine | L Tyrosine [extracellular_0] <=> L-Tyrosine [compartment u] | several | - | - | -
EX L Glutamate | L Glutamate [extracellular_0] <=> L-Glutamate [compartment u] | several | - | - | -
Copper transport via ABC system | H2O [cytosol_0] + ATP [cytosol_0] + Cu2 [extracellular_0] => ADP [cytosol_0] + Phosphate [cytosol_0] + Cu2 [cytosol_0] + H [cytosol_0] | several | - | (fig|1469948.3.peg.906) or (fig|1469948.3.peg.4188) or (fig|1469948.3.peg.365) or (fig|1469948.3.peg.1736) or (fig|1469948.3.peg.3169) | -
Copper transporting ATPase | H2O [cytosol_0] + ATP [cytosol_0] + Cu2 [cytosol_0] => ADP [cytosol_0] + Phosphate [cytosol_0] + Cu2 [extracellular_0] + H [cytosol_0] | several | - | (fig|1469948.3.peg.906) or (fig|1469948.3.peg.4188) or (fig|1469948.3.peg.365) or (fig|1469948.3.peg.1736) or (fig|1469948.3.peg.3169) | -
EX Cu2 | Cu2 [extracellular_0] <=> Cu2+ [compartment u] | several | - | - | -
EX Cu2 | Cu2 [extracellular_0] <=> Cu2+ [compartment u] | several | - | - | -
Mg2 importing ATPase | H2O [cytosol_0] + ATP [cytosol_0] + Mg [extracellular_0] => ADP [cytosol_0] + Phosphate [cytosol_0] + H [cytosol_0] + Mg [cytosol_0] | several | - | unknown gene | -
TRANS RXN 141ce | Mg [cytosol_0] <=> Mg [extracellular_0] | several | - | fig|1469948.3.peg.3628 | -
EX Mg | Mg [extracellular_0] <=> Mg [compartment u] | several | - | - | -
EX Mg | Mg [extracellular_0] <=> Mg [compartment u] | several | - | - | -
K importing ATPase | H2O [cytosol_0] + ATP [cytosol_0] + K [extracellular_0] => ADP [cytosol_0] + Phosphate [cytosol_0] + H [cytosol_0] + K [cytosol_0] | several | - | (fig|1469948.3.peg.3757) or (fig|1469948.3.peg.3759) or (fig|1469948.3.peg.3756) | -
TRANS RXNBWI 115525cemaizeexpK | H [extracellular_0] + K [cytosol_0] <=> H [cytosol_0] + K [extracellular_0] | several | - | (fig|1469948.3.peg.663) or (fig|1469948.3.peg.662) | -
TRANS RXN 187ce | K [extracellular_0] <=> K [cytosol_0] | several | - | fig|1469948.3.peg.1067 | -
EX K | K [extracellular_0] <=> K+ [compartment u] | several | - | - | -
monosaccharide transporting ATPase | H2O [cytosol_0] + ATP [cytosol_0] + D Ribose [extracellular_0] => ADP [cytosol_0] + Phosphate [cytosol_0] + H [cytosol_0] + D Ribose [cytosol_0] | several | - | ((fig|1469948.3.peg.487) or (fig|1469948.3.peg.3293) or (fig|1469948.3.peg.3424)) and ((fig|1469948.3.peg.516) or (fig|1469948.3.peg.3031) or (fig|1469948.3.peg.514) or (fig|1469948.3.peg.4152) or (fig|1469948.3.peg.488) or (fig|1469948.3.peg.3422) or (fig|1469948.3.peg.3291)) and ((fig|1469948.3.peg.2850) or (fig|1469948.3.peg.517) or (fig|1469948.3.peg.3030) or (fig|1469948.3.peg.3292) or (fig|1469948.3.peg.4151) or (fig|1469948.3.peg.3423) or (fig|1469948.3.peg.2276) or (fig|1469948.3.peg.2975) or (fig|1469948.3.peg.2277) or (fig|1469948.3.peg.3029)) and unknown gene | -
D ribose transport out via ABC system | H2O [cytosol_0] + ATP [cytosol_0] + D Ribose [cytosol_0] => ADP [cytosol_0] + Phosphate [cytosol_0] + H [cytosol_0] + D Ribose [extracellular_0] | several | - | ((fig|1469948.3.peg.487) or (fig|1469948.3.peg.3293) or (fig|1469948.3.peg.3424)) and ((fig|1469948.3.peg.516) or (fig|1469948.3.peg.3031) or (fig|1469948.3.peg.514) or (fig|1469948.3.peg.4152) or (fig|1469948.3.peg.488) or (fig|1469948.3.peg.3422) or (fig|1469948.3.peg.3291)) and ((fig|1469948.3.peg.2850) or (fig|1469948.3.peg.517) or (fig|1469948.3.peg.3030) or (fig|1469948.3.peg.3292) or (fig|1469948.3.peg.4151) or (fig|1469948.3.peg.3423) or (fig|1469948.3.peg.2276) or (fig|1469948.3.peg.2975) or (fig|1469948.3.peg.2277) or (fig|1469948.3.peg.3029)) and unknown gene | -
EX D Ribose | D Ribose [extracellular_0] <=> D-Ribose [compartment u] | several | - | - | -
EX D Ribose | D Ribose [extracellular_0] <=> D-Ribose [compartment u] | several | - | - | -
Copper transport via ABC system | H2O [cytosol_0] + ATP [cytosol_0] + Cu2 [extracellular_0] => ADP [cytosol_0] + Phosphate [cytosol_0] + Cu2 [cytosol_0] + H [cytosol_0] | several | - | (fig|1313290.3.peg.812) or (fig|1313290.3.peg.955) or (fig|1313290.3.peg.1455) or (fig|1313290.3.peg.1456) or (fig|1313290.3.peg.901) or (fig|1313290.3.peg.954) or (fig|1313290.3.peg.988) | -
Copper transporting ATPase | H2O [cytosol_0] + ATP [cytosol_0] + Cu2 [cytosol_0] => ADP [cytosol_0] + Phosphate [cytosol_0] + Cu2 [extracellular_0] + H [cytosol_0] | several | - | (fig|1313290.3.peg.812) or (fig|1313290.3.peg.955) or (fig|1313290.3.peg.1455) or (fig|1313290.3.peg.1456) or (fig|1313290.3.peg.901) or (fig|1313290.3.peg.954) or (fig|1313290.3.peg.988) | -
arginineornithine antiporter periplasm | L Arginine [extracellular_0] + Ornithine [cytosol_0] <=> L Arginine [cytosol_0] + Ornithine [extracellular_0] | several | - | (fig|1313290.3.peg.1072) or (fig|1313290.3.peg.358) | -
ornithine transport via diffusion extracellular to periplasm | Ornithine [extracellular_0] => Ornithine [cytosol_0] | several | - | unknown gene | -
EX Ornithine | Ornithine [extracellular_0] <=> Ornithine [compartment u] | several | - | - | -
Mg2 importing ATPase | H2O [cytosol_0] + ATP [cytosol_0] + Mg [extracellular_0] => ADP [cytosol_0] + Phosphate [cytosol_0] + H [cytosol_0] + Mg [cytosol_0] | several | - | unknown gene | -
TRANS RXN 141ce | Mg [cytosol_0] <=> Mg [extracellular_0] | several | - | fig|1313290.3.peg.801 | -
monosaccharide transporting ATPase | H2O [cytosol_0] + ATP [cytosol_0] + D Ribose [extracellular_0] => ADP [cytosol_0] + Phosphate [cytosol_0] + H [cytosol_0] + D Ribose [cytosol_0] | several | - | unknown genes and ((fig|1313290.3.peg.1139) or (fig|1313290.3.peg.1140)) and unknown gene | -
D ribose transport out via ABC system | H2O [cytosol_0] + ATP [cytosol_0] + D Ribose [cytosol_0] => ADP [cytosol_0] + Phosphate [cytosol_0] + H [cytosol_0] + D Ribose [extracellular_0] | several | - | unknown genes and ((fig|1313290.3.peg.1139) or (fig|1313290.3.peg.1140)) and unknown gene | -
TRANS RXNBWI 115525cemaizeexpK | H [extracellular_0] + K [cytosol_0] <=> H [cytosol_0] + K [extracellular_0] | several | - | (fig|1313290.3.peg.1775) or (fig|1313290.3.peg.1776) | -
TRANS RXN 187ce | K [extracellular_0] <=> K [cytosol_0] | several | - | fig|1313290.3.peg.1759 | -
EX K | K [extracellular_0] <=> K+ [compartment u] | several | - | - | -

Subsystem: Transport